A KEGG organism pathway
Organism: Vibrio spartinae (Prokaryotes > Bacteria > other Gammaproteobacteria > Vibrio)
Genes are placed on KEGG's reference pathway by orthology. The organism may not use every step.

Reaction sequence 1:
(1) Phosphoenolpyruvate + D-Erythrose 4-phosphate => 2-Dehydro-3-deoxy-D-arabino-heptonate 7-phosphate. Phosphoenolpyruvate + D-Erythrose 4-phosphate + H2O <=> 2-Dehydro-3-deoxy-D-arabino-heptonate 7-phosphate + Orthophosphate (R01826, EC 2.5.1.54). Catalysed by 3-deoxy-7-phosphoheptulonate synthase: aroF (Vspart_00689), aroG_1 (Vspart_01653), aroG_2 (Vspart_04492).
(2) 2-Dehydro-3-deoxy-D-arabino-heptonate 7-phosphate => 3-Dehydroquinate. 2-Dehydro-3-deoxy-D-arabino-heptonate 7-phosphate <=> 3-Dehydroquinate + Orthophosphate (R03083, EC 4.2.3.4). Catalysed by 3-dehydroquinate synthase: aroB (Vspart_00303).
(3) 3-Dehydroquinate <=> 3-Dehydroshikimate. 3-Dehydroquinate <=> 3-Dehydroshikimate + H2O (R03084, EC 4.2.1.10). Catalysed by 3-dehydroquinate dehydratase II: aroQ_1 (Vspart_03133).
(4) 3-Dehydroshikimate <=> Shikimate. Shikimate + NADP+ <=> 3-Dehydroshikimate + NADPH + H+ (R02413, EC 1.1.1.25). Catalysed by shikimate dehydrogenase: aroE (Vspart_00062).
(5) Shikimate => Shikimate 3-phosphate. ATP + Shikimate <=> ADP + Shikimate 3-phosphate (R02412, EC 2.7.1.71). Catalysed by shikimate kinase: aroK (Vspart_00302).
(6) Shikimate 3-phosphate <=> 5-O-(1-Carboxyvinyl)-3-phosphoshikimate. Phosphoenolpyruvate + Shikimate 3-phosphate <=> Orthophosphate + 5-O-(1-Carboxyvinyl)-3-phosphoshikimate (R03460, EC 2.5.1.19). Catalysed by 3-phosphoshikimate 1-carboxyvinyltransferase: aroA (Vspart_02063).
(7) 5-O-(1-Carboxyvinyl)-3-phosphoshikimate => Chorismate. 5-O-(1-Carboxyvinyl)-3-phosphoshikimate <=> Chorismate + Orthophosphate (R01714, EC 4.2.3.5). Catalysed by chorismate synthase: aroC (Vspart_02370).

Reaction sequence 2:
(1) Chorismate => Anthranilate. Chorismate + Ammonia <=> Anthranilate + Pyruvate + H2O (R00985, EC 4.1.3.27). Catalysed by anthranilate synthase component I: trpE (Vspart_01510); anthranilate synthase component II: trpG_2 (Vspart_01509). Alternatively: Chorismate + L-Glutamine <=> Anthranilate + Pyruvate + L-Glutamate (R00986, EC 4.1.3.27). Catalysed by anthranilate synthase component I: trpE; anthranilate synthase component II: trpG_2.
(2) Anthranilate <=> N-(5-Phospho-D-ribosyl)anthranilate. N-(5-Phospho-D-ribosyl)anthranilate + Diphosphate <=> Anthranilate + 5-Phospho-alpha-D-ribose 1-diphosphate (R01073, EC 2.4.2.18). Catalysed by anthranilate phosphoribosyltransferase: trpD (Vspart_01508).
(3) N-(5-Phospho-D-ribosyl)anthranilate <=> 1-(2-Carboxyphenylamino)-1-deoxy-D-ribulose 5-phosphate (R03509, EC 5.3.1.24). Catalysed by indole-3-glycerol phosphate synthase / phosphoribosylanthranilate isomerase: trpC (Vspart_01507).
(4) 1-(2-Carboxyphenylamino)-1-deoxy-D-ribulose 5-phosphate <=> Indoleglycerol phosphate. 1-(2-Carboxyphenylamino)-1-deoxy-D-ribulose 5-phosphate <=> Indoleglycerol phosphate + CO2 + H2O (R03508, EC 4.1.1.48). Catalysed by indole-3-glycerol phosphate synthase / phosphoribosylanthranilate isomerase: trpC.
(5) Indoleglycerol phosphate <=> L-Tryptophan. L-Serine + Indoleglycerol phosphate <=> L-Tryptophan + D-Glyceraldehyde 3-phosphate + H2O (R02722, EC 4.2.1.20). Catalysed by tryptophan synthase alpha chain: trpA (Vspart_01505); tryptophan synthase beta chain: trpB (Vspart_01506).

Reaction sequence 3:
(1) Chorismate <=> Prephenate (R01715, EC 5.4.99.5). Catalysed by chorismate mutase: aroQ_2 (Vspart_03604); chorismate mutase / prephenate dehydratase: pheA_1 (Vspart_00700); chorismate mutase / prephenate dehydrogenase: tyrA (Vspart_00690).
(2) Prephenate => Phenylpyruvate. Prephenate <=> Phenylpyruvate + H2O + CO2 (R01373, EC 4.2.1.51, 4.2.1.91). Catalysed by cyclohexadienyl dehydratase: pheC (Vspart_04479); prephenate dehydratase: pheA_2 (Vspart_04212); chorismate mutase / prephenate dehydratase: pheA_1.
(3) Phenylpyruvate <=> L-Phenylalanine. L-Phenylalanine + 2-Oxoglutarate <=> Phenylpyruvate + L-Glutamate (R00694, EC 2.6.1.57, 2.6.1.9). Catalysed by histidinol-phosphate aminotransferase: hisC (Vspart_02078); aromatic-amino-acid transaminase: aspC (Vspart_01910), tyrB (Vspart_04349).

Reaction sequence 4:
(1) Chorismate <=> Prephenate. Reaction R01715 (aroQ_2, pheA_1, tyrA), as in step 1 of reaction sequence 3.
(2) Prephenate <=> 3-(4-Hydroxyphenyl)pyruvate. Prephenate + NAD+ <=> 3-(4-Hydroxyphenyl)pyruvate + CO2 + NADH + H+ (R01728, EC 1.3.1.12). Catalysed by chorismate mutase / prephenate dehydrogenase: tyrA.
(3) 3-(4-Hydroxyphenyl)pyruvate <=> L-Tyrosine. L-Tyrosine + 2-Oxoglutarate <=> 3-(4-Hydroxyphenyl)pyruvate + L-Glutamate (R00734, EC 2.6.1.57, 2.6.1.9). Catalysed by histidinol-phosphate aminotransferase: hisC; aromatic-amino-acid transaminase: aspC, tyrB.

Further reactions:
- Prephenate => L-Arogenate. Oxaloacetate + L-Arogenate <=> L-Aspartate + Prephenate (R01731, EC 2.6.1.57). Catalysed by aromatic-amino-acid transaminase: aspC, tyrB.
- L-Arogenate => L-Phenylalanine. L-Arogenate <=> L-Phenylalanine + H2O + CO2 (R00691, EC 4.2.1.51, 4.2.1.91). Catalysed by cyclohexadienyl dehydratase: pheC; prephenate dehydratase: pheA_2; chorismate mutase / prephenate dehydratase: pheA_1.
- Indoleglycerol phosphate <=> Indole. Indoleglycerol phosphate <=> Indole + D-Glyceraldehyde 3-phosphate (R02340, EC 4.2.1.20). Catalysed by tryptophan synthase alpha chain: trpA; tryptophan synthase beta chain: trpB.
- Indole => L-Tryptophan. L-Serine + Indole <=> L-Tryptophan + H2O (R00674, EC 4.2.1.20). Catalysed by tryptophan synthase alpha chain: trpA; tryptophan synthase beta chain: trpB.

This pathway is Phenylalanine, tyrosine and tryptophan biosynthesis - Vibrio spartinae.
KEGG pathway vsr00400
Class: Metabolism > Amino acid metabolism

Modules complete in this genome:
- Shikimate pathway, phosphoenolpyruvate + erythrose-4P => chorismate (M00022)
- Tryptophan biosynthesis, chorismate => tryptophan (M00023)
- Phenylalanine biosynthesis, chorismate => phenylpyruvate => phenylalanine (M00024)
- Tyrosine biosynthesis, chorismate => HPP => tyrosine (M00025)
